IMP biosynthesis via salvage pathway in Barrientosiimonas humi

Class: Purine metabolism. Proteins placed by automatic annotation (unreviewed entries).

Sub-pathway: IMP from hypoxanthine
Step 1 of 1: hypoxanthine phosphoribosyltransferase (EC 2.4.2.8). Genes: FB554_0044 (A0A542X7Y6)
  GMP + diphosphate = guanine + 5-phospho-alpha-D-ribose 1-diphosphate [RHEA:25424]
  IMP + diphosphate = hypoxanthine + 5-phospho-alpha-D-ribose 1-diphosphate [RHEA:17973]
